A KEGG organism pathway
Organism: Cinclus cinclus (white-throated dipper) (Eukaryotes > Animals > Birds > Passeriformes)
The steps and any description are KEGG's general ones. This genome's genes are matched to them by orthology.
Only part of this genome's gene assignments is listed here.

Reaction sequence 1
(1) N-Acylsphingosine => Galactosylceramide. UDP-alpha-D-galactose + N-Acylsphingosine <=> UDP + Galactosylceramide (R01500, EC 2.4.1.47). Catalysed by ceramide galactosyltransferase: UGT8 (134044691), 134046165.
(2) Galactosylceramide => Sulfatide. 3'-Phosphoadenylyl sulfate + Galactosylceramide <=> Adenosine 3',5'-bisphosphate + Sulfatide (R04017, EC 2.8.2.11). Catalysed by galactosylceramide sulfotransferase: GAL3ST1 (134051018).
(3) New starting compound: 1-Alkyl-2-acylglycerol => Galactosyl-1-alkyl-2-acylglycerol. 1-Alkyl-2-acylglycerol + UDP-alpha-D-galactose <=> Galactosyl-1-alkyl-2-acylglycerol + UDP (R10804, EC 2.4.1.47). Catalysed by ceramide galactosyltransferase: UGT8, 134046165.
(4) Galactosyl-1-alkyl-2-acylglycerol => Seminolipid. 3'-Phosphoadenylyl sulfate + Galactosyl-1-alkyl-2-acylglycerol <=> Adenosine 3',5'-bisphosphate + Seminolipid (R10805, EC 2.8.2.11). Catalysed by galactosylceramide sulfotransferase: GAL3ST1.

Further reactions
  1-(1-Alkenyl)-sn-glycero-3-phosphocholine => sn-Glycero-3-phosphocholine. 1-(1-Alkenyl)-sn-glycero-3-phosphocholine + H2O <=> Aldehyde + sn-Glycero-3-phosphocholine (R02745, EC 3.3.2.2). Catalysed by alkenylglycerophosphocholine hydrolase: TMEM86A (134045650).
  sn-Glycero-3-phosphoethanolamine => 1-(1-Alkenyl)-sn-glycero-3-phosphoethanolamine. 1-(1-Alkenyl)-sn-glycero-3-phosphoethanolamine + H2O <=> Aldehyde + sn-Glycero-3-phosphoethanolamine (R03415, EC 3.3.2.2). Catalysed by alkenylglycerophosphocholine hydrolase: TMEM86A.
  O-1-Alk-1-enyl-2-acyl-sn-glycero-3-phosphoethanolamine => 1-(1-Alkenyl)-sn-glycero-3-phosphoethanolamine. O-1-Alk-1-enyl-2-acyl-sn-glycero-3-phosphoethanolamine + H2O <=> 1-(1-Alkenyl)-sn-glycero-3-phosphoethanolamine + Carboxylate (R07379, EC 3.1.1.4). Catalysed by secretory phospholipase A2: PLA2G12A (134044526), PLA2G12B (134046295), PLA2G10 (134050698), PLA2G3 (134050876), PLA2G1B (134051059), 134052767, 134052986, 134056077; phospholipase B1, membrane-associated: PLB1 (134042130); cytosolic phospholipase A2: PLA2G4F (134044889), 134044908, 134045511, 134045512, 134045545, 134045792, PLA2G4A (134046811); calcium-independent phospholipase A2: PLA2G6 (134043614).
  1-(1-Alkenyl)-sn-glycero-3-phosphoethanolamine => 1-(1-Alkenyl)-sn-glycerol. 1-(1-Alkenyl)-sn-glycero-3-phosphoethanolamine + H2O <=> 1-(1-Alkenyl)-sn-glycerol + Ethanolamine phosphate (R07380, EC 3.1.4.-). Catalysed by ectonucleotide pyrophosphatase/phosphodiesterase family member 6: ENPP6 (134044375).
  1-(1-Alkenyl)-sn-glycero-3-phosphoethanolamine => 1-(1-Alkenyl)-sn-glycero-3-phosphate. 1-(1-Alkenyl)-sn-glycero-3-phosphoethanolamine + H2O <=> 1-(1-Alkenyl)-sn-glycero-3-phosphate + Ethanolamine (R07388, EC 3.1.4.39). Catalysed by ectonucleotide pyrophosphatase/phosphodiesterase family member 2: ENPP2 (134050555); lysophospholipase D: GDPD1 (134052496), 134055880.
  O-1-Alk-1-enyl-2-acyl-sn-glycero-3-phosphoethanolamine <=> 1-Alkenyl-2-acylglycerol. O-1-Alk-1-enyl-2-acyl-sn-glycero-3-phosphoethanolamine + CMP <=> 1-Alkenyl-2-acylglycerol + CDP-ethanolamine (R07384, EC 2.7.8.1). Catalysed by ethanolaminephosphotransferase: SELENOI (134042357), 134049246; choline/ethanolamine phosphotransferase: CEPT1 (134054009).
  O-1-Alk-1-enyl-2-acyl-sn-glycero-3-phosphoethanolamine => 2-Acyl-1-(1-alkenyl)-sn-glycero-3-phosphate. O-1-Alk-1-enyl-2-acyl-sn-glycero-3-phosphoethanolamine + H2O <=> 2-Acyl-1-(1-alkenyl)-sn-glycero-3-phosphate + Ethanolamine (R07385, EC 3.1.4.4). Catalysed by phospholipase D1/2: PLD1 (134047605); phospholipase D3/4: PLD4 (134045160), PLD3 (134056003).
  1-Alkyl-2-acetyl-sn-glycerol => 2-Acetyl-1-alkyl-sn-glycero-3-phosphocholine. CDP-choline + 1-Alkyl-2-acetyl-sn-glycerol <=> CMP + 2-Acetyl-1-alkyl-sn-glycero-3-phosphocholine (R04321, EC 2.7.8.2). Catalysed by diacylglycerol cholinephosphotransferase: CHPT1 (134043142); choline/ethanolamine phosphotransferase: CEPT1.
  2-Acetyl-1-alkyl-sn-glycero-3-phosphocholine => 1-Organyl-2-lyso-sn-glycero-3-phosphocholine. 2-Acetyl-1-alkyl-sn-glycero-3-phosphocholine + H2O <=> 1-Organyl-2-lyso-sn-glycero-3-phosphocholine + Acetate (R04452, EC 3.1.1.47). Catalysed by platelet-activating factor acetylhydrolase: PLA2G7 (134042390), PAFAH2 (134053841); platelet-activating factor acetylhydrolase IB subunit alpha: PAFAH1B1 (134052397); platelet-activating factor acetylhydrolase IB subunit beta/gamma: PAFAH1B2 (134053617).
  1-Organyl-2-lyso-sn-glycero-3-phosphocholine => 2-Acetyl-1-alkyl-sn-glycero-3-phosphocholine. Acetyl-CoA + 1-Organyl-2-lyso-sn-glycero-3-phosphocholine <=> CoA + 2-Acetyl-1-alkyl-sn-glycero-3-phosphocholine (R03437, EC 2.3.1.67). Catalysed by lysophosphatidylcholine acyltransferase / lyso-PAF acetyltransferase: LPCAT2 (134048250), LPCAT1 (134048480).
  1-Organyl-2-lyso-sn-glycero-3-phosphocholine => 1-Radyl-2-acyl-sn-glycero-3-phosphocholine. Acyl-CoA + 1-Organyl-2-lyso-sn-glycero-3-phosphocholine <=> CoA + 1-Radyl-2-acyl-sn-glycero-3-phosphocholine (R03438, EC 2.3.1.23). Catalysed by lysophosphatidylcholine acyltransferase / lyso-PAF acetyltransferase: LPCAT2, LPCAT1.
  1-Radyl-2-acyl-sn-glycero-3-phosphocholine => 1-Organyl-2-lyso-sn-glycero-3-phosphocholine. 1-Radyl-2-acyl-sn-glycero-3-phosphocholine + H2O <=> 1-Organyl-2-lyso-sn-glycero-3-phosphocholine + Carboxylate (R07387, EC 3.1.1.4). Catalysed by secretory phospholipase A2: PLA2G12A, PLA2G12B, PLA2G10, PLA2G3, PLA2G1B, 134052767, 134052986, 134056077; phospholipase B1, membrane-associated: PLB1; cytosolic phospholipase A2: PLA2G4F, 134044908, 134045511, 134045512, 134045545, 134045792, PLA2G4A; calcium-independent phospholipase A2: PLA2G6.
  2-Acyl-1-alkyl-sn-glycero-3-phosphate => 1-Alkyl-2-acylglycerol. 2-Acyl-1-alkyl-sn-glycero-3-phosphate + H2O <=> 1-Alkyl-2-acylglycerol + Orthophosphate (R04162, EC 3.1.3.4). Catalysed by phospholipid phosphatase: PLPP3 (134046590), PLPP2 (134054376), PLPP1 (134056996).
  1-Alkyl-2-acylglycerol => 1-Alkyl-2-acylglycerophosphoethanolamine. CDP-ethanolamine + 1-Alkyl-2-acylglycerol <=> CMP + 1-Alkyl-2-acylglycerophosphoethanolamine (R06364, EC 2.7.8.1). Catalysed by ethanolaminephosphotransferase: SELENOI, 134049246; choline/ethanolamine phosphotransferase: CEPT1.
  1-Alkyl-2-acylglycerophosphoethanolamine => O-1-Alk-1-enyl-2-acyl-sn-glycero-3-phosphoethanolamine. 1-Alkyl-2-acylglycerophosphoethanolamine + 2 Ferrocytochrome b5 + Oxygen + 2 H+ <=> O-1-Alk-1-enyl-2-acyl-sn-glycero-3-phosphoethanolamine + 2 Ferricytochrome b5 + 2 H2O (R04571, EC 1.14.19.77). Catalysed by plasmanylethanolamine desaturase: PEDS1 (134051211).
  1-Alkyl-2-acylglycerol => 1-Radyl-2-acyl-sn-glycero-3-phosphocholine. 1-Alkyl-2-acylglycerol + CDP-choline <=> 1-Radyl-2-acyl-sn-glycero-3-phosphocholine + CMP (R07389, EC 2.7.8.2). Catalysed by diacylglycerol cholinephosphotransferase: CHPT1; choline/ethanolamine phosphotransferase: CEPT1.
  Acylglycerone phosphate => O-Alkylglycerone phosphate. Acylglycerone phosphate + Long-chain alcohol <=> O-Alkylglycerone phosphate + Long-chain acid anion (R04311, EC 2.5.1.26). Catalysed by alkyldihydroxyacetonephosphate synthase: AGPS (134047477).

This pathway is Ether lipid metabolism - Cinclus cinclus (white-throated dipper).
KEGG pathway ccic00565
Class: Metabolism > Lipid metabolism

Modules complete in this genome
  Sulfoglycolipids biosynthesis, ceramide/1-alkyl-2-acylglycerol => sulfatide/seminolipid (M00067)
